A KEGG organism pathway
Organism: Saccharomyces cerevisiae (budding yeast) (Eukaryotes > Fungi > Ascomycetes > Saccharomycetes)

## Reaction sequence 1
Step 1: trans,trans-Farnesyl diphosphate => Presqualene diphosphate. 2 trans,trans-Farnesyl diphosphate <=> Diphosphate + Presqualene diphosphate (R00702, EC 2.5.1.21). Catalysed by farnesyl-diphosphate farnesyltransferase: ERG9 (YHR190W).
Step 2: Presqualene diphosphate => Squalene. Presqualene diphosphate + NADPH + H+ <=> Diphosphate + Squalene + NADP+ (R02872, EC 2.5.1.21). Catalysed by farnesyl-diphosphate farnesyltransferase: ERG9.
Step 3: Squalene => (S)-2,3-Epoxysqualene. Squalene + Oxygen + [Reduced NADPH---hemoprotein reductase] <=> (S)-2,3-Epoxysqualene + [Oxidized NADPH---hemoprotein reductase] + H2O (R02874, EC 1.14.14.17). Catalysed by squalene monooxygenase: ERG1 (YGR175C).
Step 4: (S)-2,3-Epoxysqualene <=> Lanosterol (R03199, EC 5.4.99.7). Catalysed by lanosterol synthase: ERG7 (YHR072W).
Step 5: Lanosterol => 4,4-Dimethyl-5alpha-cholesta-8,14,24-trien-3beta-ol. Lanosterol + 3 [Reduced NADPH---hemoprotein reductase] + 3 Oxygen <=> 4,4-Dimethyl-5alpha-cholesta-8,14,24-trien-3beta-ol + Formate + 3 [Oxidized NADPH---hemoprotein reductase] + 4 H2O (R05640, EC 1.14.14.154). Catalysed by sterol 14alpha-demethylase: ERG11 (YHR007C).
Step 6: 4,4-Dimethyl-5alpha-cholesta-8,14,24-trien-3beta-ol => 14-Demethyllanosterol. 14-Demethyllanosterol + NADP+ <=> 4,4-Dimethyl-5alpha-cholesta-8,14,24-trien-3beta-ol + NADPH + H+ (R05639, EC 1.3.1.70). Catalysed by Delta14-sterol reductase: ERG24 (YNL280C).
Step 7: 14-Demethyllanosterol => 4alpha-Methylzymosterol-4-carboxylate. 14-Demethyllanosterol + 6 Ferrocytochrome b5 + 3 Oxygen + 6 H+ <=> 4alpha-Methylzymosterol-4-carboxylate + 6 Ferricytochrome b5 + 4 H2O (R07509, EC 1.14.18.9). Catalysed by methylsterol monooxygenase: ERG25 (YGR060W).
Step 8: 4alpha-Methylzymosterol-4-carboxylate => 3-Keto-4-methylzymosterol. 4alpha-Methylzymosterol-4-carboxylate + NADP+ <=> 3-Keto-4-methylzymosterol + NADPH + H+ + CO2 (R07494, EC 1.1.1.170). Catalysed by sterol-4alpha-carboxylate 3-dehydrogenase (decarboxylating): ERG26 (YGL001C).
Step 9: 3-Keto-4-methylzymosterol => 4alpha-Methylzymosterol. 3-Keto-4-methylzymosterol + NADPH + H+ <=> 4alpha-Methylzymosterol + NADP+ (R07495, EC 1.1.1.270). Catalysed by 3-keto steroid reductase: ERG27 (YLR100W).
Step 10: 4alpha-Methylzymosterol => 4alpha-Carboxy-5alpha-cholesta-8,24-dien-3beta-ol. 4alpha-Methylzymosterol + 6 Ferrocytochrome b5 + 3 Oxygen + 6 H+ <=> 4alpha-Carboxy-5alpha-cholesta-8,24-dien-3beta-ol + 6 Ferricytochrome b5 + 4 H2O (R12403, EC 1.14.18.9). Catalysed by methylsterol monooxygenase: ERG25.
Step 11: 4alpha-Carboxy-5alpha-cholesta-8,24-dien-3beta-ol => Zymosterone. 4alpha-Carboxy-5alpha-cholesta-8,24-dien-3beta-ol + NADP+ <=> Zymosterone + NADPH + H+ + CO2 (R12404, EC 1.1.1.170). Catalysed by sterol-4alpha-carboxylate 3-dehydrogenase (decarboxylating): ERG26.
Step 12: Zymosterone => Zymosterol. Zymosterone + NADPH + H+ <=> Zymosterol + NADP+ (R12405, EC 1.1.1.270). Catalysed by 3-keto steroid reductase: ERG27.
Step 13: Zymosterol => Fecosterol. S-Adenosyl-L-methionine + Zymosterol <=> S-Adenosyl-L-homocysteine + Fecosterol (R04427, EC 2.1.1.41). Catalysed by sterol 24-C-methyltransferase: ERG6 (YML008C).
Step 14: Fecosterol <=> Episterol (R07497). Catalysed by C-8 sterol isomerase: ERG2 (YMR202W).
Step 15: Episterol => 5-Dehydroepisterol. Episterol + 2 Ferrocytochrome b5 + Oxygen + 2 H+ <=> 5-Dehydroepisterol + 2 Ferricytochrome b5 + 2 H2O (R07491, EC 1.14.19.20). Catalysed by Delta7-sterol 5-desaturase: ERG3 (YLR056W).
Step 16: 5-Dehydroepisterol => Ergosta-5,7,22,24(28)-tetraen-3beta-ol. 5-Dehydroepisterol + NADPH + H+ + Oxygen <=> Ergosta-5,7,22,24(28)-tetraen-3beta-ol + NADP+ + 2 H2O (R07506, EC 1.14.19.41). Catalysed by sterol 22-desaturase: ERG5 (YMR015C).
Step 17: Ergosta-5,7,22,24(28)-tetraen-3beta-ol => Ergosterol. Ergosterol + NADP+ <=> Ergosta-5,7,22,24(28)-tetraen-3beta-ol + NADPH + H+ (R05641, EC 1.3.1.71). Catalysed by Delta24(24(1))-sterol reductase: ERG4 (YGL012W).
Step 18: Ergosterol => Vitamin D2. Ergosterol + hn <=> Vitamin D2 (R03677). Non-enzymatic.

## Further reactions
Cycloartenol => 24-Methylidenecycloartanol. Cycloartenol + S-Adenosyl-L-methionine <=> 24-Methylidenecycloartanol + S-Adenosyl-L-homocysteine (R07481, EC 2.1.1.41). Catalysed by sterol 24-C-methyltransferase: ERG6.
Obtusifoliol => 4alpha-Methyl-5alpha-ergosta-8,14,24(28)-trien-3beta-ol. Obtusifoliol + 3 [Reduced NADPH---hemoprotein reductase] + 3 Oxygen <=> 4alpha-Methyl-5alpha-ergosta-8,14,24(28)-trien-3beta-ol + Formate + 3 [Oxidized NADPH---hemoprotein reductase] + 4 H2O (R05731, EC 1.14.14.154). Catalysed by sterol 14alpha-demethylase: ERG11.
4alpha-Methyl-5alpha-ergosta-8,14,24(28)-trien-3beta-ol => 4alpha-Methylfecosterol. 4alpha-Methyl-5alpha-ergosta-8,14,24(28)-trien-3beta-ol + NADPH + H+ <=> 4alpha-Methylfecosterol + NADP+ (R07483, EC 1.3.1.70). Catalysed by Delta14-sterol reductase: ERG24.
Delta7-Avenasterol => 5-Dehydroavenasterol. Delta7-Avenasterol + 2 Ferrocytochrome b5 + Oxygen + 2 H+ <=> 5-Dehydroavenasterol + 2 Ferricytochrome b5 + 2 H2O (R07486, EC 1.14.19.20). Catalysed by Delta7-sterol 5-desaturase: ERG3.
Lathosterol => 7-Dehydrocholesterol. Lathosterol + 2 Ferrocytochrome b5 + Oxygen + 2 H+ <=> 7-Dehydrocholesterol + 2 Ferricytochrome b5 + 2 H2O (R07215, EC 1.14.19.20). Catalysed by Delta7-sterol 5-desaturase: ERG3.
Episterol => 5,7,24(28)-Ergostatrienol. Episterol + 2 Ferrocytochrome b5 + Oxygen + 2 H+ <=> 5,7,24(28)-Ergostatrienol + 2 Ferricytochrome b5 + 2 H2O (R07505). Catalysed by Delta7-sterol 5-desaturase: ERG3.
Lanosterol => 4,4-Dimethyl-5alpha-cholesta-8,14,24-trien-3beta-ol. Lanosterol + 6 Reduced ferredoxin + 6 H+ + 3 Oxygen <=> 4,4-Dimethyl-5alpha-cholesta-8,14,24-trien-3beta-ol + Formate + 6 Oxidized ferredoxin + 4 H2O (R12323, EC 1.14.15.36). Catalysed by sterol 14alpha-demethylase: ERG11.
Cholesterol <=> Cholesterol ester. Acyl-CoA + Cholesterol <=> CoA + Cholesterol ester (R01461, EC 2.3.1.26). Catalysed by sterol O-acyltransferase: ARE1 (YCR048W), ARE2 (YNR019W).
Cholesterol ester => Cholesterol. Cholesterol ester + H2O <=> Cholesterol + Fatty acid (R01462, EC 3.1.1.13). Catalysed by lysosomal acid lipase/cholesteryl ester hydrolase: TGL1 (YKL140W); TAG lipase / steryl ester hydrolase / phospholipase A2 / LPA acyltransferase: TGL4 (YKR089C), TGL5 (YOR081C).

## Compounds on the reference map, across all species
Cholesterol; trans,trans-Farnesyl diphosphate; Squalene; (S)-2,3-Epoxysqualene; 7-Dehydrocholesterol; Lathosterol; Calcidiol; Calcitriol; Ergosterol; Lanosterol; beta-Sitosterol; Campesterol; Desmosterol; Cycloartenol; Obtusifoliol; Cycloeucalenol; Cholesterol ester; Presqualene diphosphate; 5alpha-Cholest-8-en-3beta-ol; Fecosterol; 4alpha-Methylzymosterol; 7-Dehydrodesmosterol; 14-Demethyllanosterol; 24,25-Dihydrolanosterol; Zymosterol; 5alpha-Cholesta-7,24-dien-3beta-ol; Ergosta-5,7,22,24(28)-tetraen-3beta-ol; Vitamin D2; Stigmasterol; Vitamin D3; Secalciferol; Brassicasterol; Isofucosterol; 24-Methylidenecycloartanol; 4,4-Dimethyl-5alpha-cholesta-8,14,24-trien-3beta-ol; 4alpha-Methyl-5alpha-ergosta-8,14,24(28)-trien-3beta-ol; 24-Methylenelophenol; 24-Ethylidenelophenol; 4alpha-Methylfecosterol; Episterol; 5-Dehydroepisterol; 24-Methylenecholesterol; Delta7-Avenasterol; 5-Dehydroavenasterol; 4alpha-Methylzymosterol-4-carboxylate; 3-Keto-4-methylzymosterol; 4,4-Dimethyl-5alpha-cholesta-8-en-3beta-ol; Calcitetrol; 24-epi-Campesterol; 4alpha-Carboxy-5alpha-cholesta-8,24-dien-3beta-ol; 3beta-Hydroxy-4beta,14alpha-dimethyl-9beta,19-cyclo-5alpha-ergost-24(24(1))-en-4alpha-carboxylate; 3beta-Hydroxyergosta-7,24(24(1))-dien-4alpha-carboxylate; 4alpha-Carboxy-stigmasta-7,24(24(1))-dien-3beta-ol; Cycloeucalenone; Episterone; Avenastenone; Zymosterone

The pathway described above: Steroid biosynthesis - Saccharomyces cerevisiae (budding yeast)
KEGG pathway sce00100
Class: Metabolism > Lipid metabolism

## Modules complete in this genome
Ergocalciferol biosynthesis, FPP => ergosterol/ergocalciferol (M00102)

## Related pathways
Terpenoid backbone biosynthesis

## References
Koshiba K and Kamiya Y. [Atarasii Syokubutuhorumon no Kagaku] (In Japanese) Koudansya saientific:199-138 (2002)
Morikawa T et al. Cytochrome P450 CYP710A encodes the sterol C-22 desaturase in Arabidopsis and tomato. Plant Cell 18:1008-22 (2006) doi:10.1105/tpc.105.036012
Lange BM and Ghassemian M. Genome organization in Arabidopsis thaliana: a survey for genes involved in isoprenoid and chlorophyll metabolism. Plant Mol Biol 51:925-48 (2003) doi:10.1023/A:1023005504702
